# Valine, leucine and isoleucine degradation - Sporomusa acidovorans
KEGG pathway sacv00280
Organism: Sporomusa acidovorans (Prokaryotes > Bacteria > other Bacillota > Sporomusa)
Genes are placed on KEGG's reference pathway by orthology. The organism may not use every step.
Only part of this genome's gene assignments is listed here.
Class: Metabolism > Amino acid metabolism

Propanoyl-CoA metabolism, propanoyl-CoA => succinyl-CoA (module M00741, partly present):
Step 1: Propanoyl-CoA => (S)-Methylmalonyl-CoA. Reaction R01859.
Step 2: (S)-Methylmalonyl-CoA <=> (R)-Methylmalonyl-CoA. (R)-Methylmalonyl-CoA <=> (S)-Methylmalonyl-CoA (R02765, EC 5.1.99.1). Catalysed by methylmalonyl-CoA/ethylmalonyl-CoA epimerase: epi_1 (SPACI_012060), epi_2 (SPACI_019510).
Step 3: (R)-Methylmalonyl-CoA <=> Succinyl-CoA (R00833, EC 5.4.99.2). Catalysed by methylmalonyl-CoA mutase, N-terminal domain: bhbA_1 (SPACI_012020), bhbA_2 (SPACI_016330), bhbA_3 (SPACI_019480), bhbA_4 (SPACI_036840); methylmalonyl-CoA mutase, C-terminal domain: mcm_1 (SPACI_012040), mcm_2 (SPACI_016340), scpA_1 (SPACI_019490), mcm_3 (SPACI_036830).

Further reactions:
  L-Leucine <=> 4-Methyl-2-oxopentanoate. L-Leucine + 2-Oxoglutarate <=> 4-Methyl-2-oxopentanoate + L-Glutamate (R01090, EC 2.6.1.42). Catalysed by branched-chain amino acid aminotransferase: ilvK_1 (SPACI_005050), ilvE_1 (SPACI_019210), ilvE_2 (SPACI_024590), ilvK_2 (SPACI_039680).
  Enzyme N6-(dihydrolipoyl)lysine => Enzyme N6-(lipoyl)lysine. Enzyme N6-(dihydrolipoyl)lysine + NAD+ <=> Enzyme N6-(lipoyl)lysine + NADH + H+ (R07618, EC 1.8.1.4). Catalysed by dihydrolipoyl dehydrogenase: pdhD (SPACI_040080), lpd (SPACI_053570).
  (S)-3-Hydroxy-3-methylglutaryl-CoA => Acetoacetate. (S)-3-Hydroxy-3-methylglutaryl-CoA <=> Acetyl-CoA + Acetoacetate (R01360, EC 4.1.3.4). Catalysed by hydroxymethylglutaryl-CoA lyase: yngG (SPACI_038090).
  L-Leucine <=> 4-Methyl-2-oxopentanoate. L-Leucine + H2O + NAD+ <=> 4-Methyl-2-oxopentanoate + Ammonia + NADH + H+ (R01088, EC 1.4.1.9). Catalysed by leucine dehydrogenase: ldh_1 (SPACI_009080).
  (S)-2-Methylbutanoyl-CoA => 2-Methylbut-2-enoyl-CoA. (S)-2-Methylbutanoyl-CoA + Acceptor <=> 2-Methylbut-2-enoyl-CoA + Reduced acceptor (R03172, EC 1.3.8.1). Catalysed by butyryl-CoA dehydrogenase: bcd_1 (SPACI_011130), SPACI_016270, mmgC_2 (SPACI_016810), bcd_2 (SPACI_037940), bcd_3 (SPACI_048350).
  2-Methylpropanoyl-CoA => 2-Methylprop-2-enoyl-CoA. 2-Methylpropanoyl-CoA + Acceptor <=> 2-Methylprop-2-enoyl-CoA + Reduced acceptor (R02661, EC 1.3.8.1). Catalysed by butyryl-CoA dehydrogenase: bcd_1, SPACI_016270, mmgC_2, bcd_2, bcd_3.
  (S)-3-Hydroxyisobutyrate <=> (S)-Methylmalonate semialdehyde. (S)-3-Hydroxyisobutyrate + NAD+ <=> (S)-Methylmalonate semialdehyde + NADH + H+ (R05066, EC 1.1.1.31). Catalysed by 3-hydroxyisobutyrate dehydrogenase: garR_5 (SPACI_044270).
  L-Valine <=> 3-Methyl-2-oxobutanoic acid. L-Valine + 2-Oxoglutarate <=> 3-Methyl-2-oxobutanoic acid + L-Glutamate (R01214, EC 2.6.1.42). Catalysed by branched-chain amino acid aminotransferase: ilvK_1, ilvE_1, ilvE_2, ilvK_2.
  L-Valine <=> 3-Methyl-2-oxobutanoic acid. L-Valine + H2O + NAD+ <=> 3-Methyl-2-oxobutanoic acid + Ammonia + NADH + H+ (R01434, EC 1.4.1.9). Catalysed by leucine dehydrogenase: ldh_1.
  2-Methyl-3-oxopropanoate => Propanoyl-CoA. 2-Methyl-3-oxopropanoate + CoA + NAD+ <=> Propanoyl-CoA + CO2 + NADH + H+ (R00922, EC 1.2.1.27). Catalysed by malonate-semialdehyde dehydrogenase (acetylating) / methylmalonate-semialdehyde dehydrogenase: iolA (SPACI_048410).
  L-Isoleucine <=> (S)-3-Methyl-2-oxopentanoic acid. L-Isoleucine + 2-Oxoglutarate <=> (S)-3-Methyl-2-oxopentanoic acid + L-Glutamate (R02199, EC 2.6.1.42). Catalysed by branched-chain amino acid aminotransferase: ilvK_1, ilvE_1, ilvE_2, ilvK_2.
